ecModel_batch (Yeast-Species-GEMs, ec_Schizosaccharomyces_pombe_GEM): Reactions with no subsystem (part 5 of 17)
Organism: Schizosaccharomyces pombe
3522 reactions and 790 genes.

- ATP [lipid particle] -> ATP [cytoplasm]. ATP transport, cytoplasm-lipid particle (reversible), no gene assigned.
- AMP [lipid particle] -> AMP [cytoplasm]. AMP transport, cytoplasm-lipid particle (reversible), no gene assigned.
- diphosphate [lipid particle] -> diphosphate [cytoplasm]. diphosphate transport, cytoplasm-lipid particle (reversible), no gene assigned.
- H2O [lipid particle] -> H2O [cytoplasm]. H2O transport, cytoplasm-lipid particle (reversible), no gene assigned.
- ATP [cell envelope] -> ATP [cytoplasm]. ATP transport, cytoplasm-cell envelope (reversible), no gene assigned.
- ADP [cell envelope] -> ADP [cytoplasm]. ADP transport, cytoplasm-cell envelope (reversible), no gene assigned.
- H+ [cell envelope] -> H+ [cytoplasm]. H+ transport, cytoplasm-cell envelope (reversible), no gene assigned.
- phosphate [cell envelope] -> phosphate [cytoplasm]. phosphate transport, cytoplasm-cell envelope (reversible), encoded by PHO87 or PHO90 or PHO84.
- H2O [vacuolar membrane] -> H2O [cytoplasm]. H2O transport, cytoplasm-vacuolar membrane (reversible), no gene assigned.
- phosphate [vacuolar membrane] -> phosphate [cytoplasm]. phosphate transport, cytoplasm-vacuolar membrane (reversible), encoded by PHO91.
- H+ [vacuolar membrane] -> H+ [cytoplasm]. H+ transport, cytoplasm-vacuolar membrane (reversible), no gene assigned.
- ATP [vacuolar membrane] -> ATP [cytoplasm]. ATP transport, cytoplasm-vacuolar membrane (reversible), no gene assigned.
- ADP [vacuolar membrane] -> ADP [cytoplasm]. ADP transport, cytoplasm-vacuolar membrane (reversible), no gene assigned.
- carbon dioxide [vacuolar membrane] -> carbon dioxide [cytoplasm]. carbon dioxide transport, cytoplasm-vacuolar membrane (reversible), no gene assigned.
- H2O [Golgi membrane] -> H2O [cytoplasm]. H2O transport, cytoplasm-Golgi membrane (reversible), no gene assigned.
- phosphate [Golgi membrane] -> phosphate [cytoplasm]. phosphate transport, cytoplasm-Golgi membrane (reversible), no gene assigned.
- H+ [Golgi membrane] -> H+ [cytoplasm]. H+ transport, cytoplasm-Golgi membrane (reversible), no gene assigned.
- carbon dioxide [Golgi membrane] -> carbon dioxide [cytoplasm]. carbon dioxide transport, cytoplasm-Golgi membrane (reversible), no gene assigned.
- ATP [Golgi membrane] -> ATP [cytoplasm]. ATP transport, cytoplasm-Golgi membrane (reversible), no gene assigned.
- ADP [Golgi membrane] -> ADP [cytoplasm]. ADP transport, cytoplasm-Golgi membrane (reversible), no gene assigned.
- H2O [mitochondrial membrane] -> H2O [cytoplasm]. H2O transport, cytoplasm-mitochondrial membrane (reversible), no gene assigned.
- carbon dioxide [mitochondrial membrane] -> carbon dioxide [cytoplasm]. carbon dioxide transport, cytoplasm-mitochondrial membrane (reversible), no gene assigned.
- coenzyme A [cytoplasm] -> coenzyme A [mitochondrial membrane]. coenzyme A transport, mitochondrial membrane-cytoplasm (reversible), encoded by LEU5.
- H+ [mitochondrial membrane] -> H+ [mitochondrion]. H+ transport, mitochondrion-mitochondrial membrane (reversible), no gene assigned.
- CMP [mitochondrial membrane] -> CMP [mitochondrion]. CMP transport, mitochondrion-mitochondrial membrane (reversible), encoded by RIM2.
- phosphate [mitochondrial membrane] -> phosphate [mitochondrion]. phosphate transport, mitochondrion-mitochondrial membrane (reversible), encoded by PIC2.
- diphosphate [mitochondrial membrane] -> diphosphate [mitochondrion]. diphosphate transport, mitochondrion-mitochondrial membrane (reversible), no gene assigned.
- diphosphate [cytoplasm] + 2 H+ [cytoplasm] -> 2 H+ [extracellular] + diphosphate [extracellular]. Pyrophosphate transport in via proton symport (reversible), no gene assigned.
- AMP [cytoplasm] + H+ [cytoplasm] -> H+ [extracellular] + AMP [extracellular]. AMP transport in/out via proton symport (reversible), no gene assigned.
- CMP [cytoplasm] + H+ [cytoplasm] -> H+ [extracellular] + CMP [extracellular]. CMP transport in/out via proton symport (reversible), no gene assigned.
- phosphate [Golgi] -> phosphate [cytoplasm]. phosphate transport (reversible), no gene assigned.
- UDP [Golgi] -> UDP [cytoplasm]. UDP transport (reversible), no gene assigned.
- UDP [nucleus] -> UDP [cytoplasm]. UDP transport (reversible), no gene assigned.
- ADP [cytoplasm] + ATP [vacuole] -> ATP [cytoplasm] + ADP [vacuole]. ATP transport (reversible) (EC 2.7.4.6), no gene assigned.
- ADP [cytoplasm] + ATP [endoplasmic reticulum membrane] -> ATP [cytoplasm] + ADP [endoplasmic reticulum membrane]. ATP transport (reversible) (EC 2.7.4.6), no gene assigned.
- 2 ammonium + carbon dioxide -> 2 H+ + H2O + urea in the cytoplasm. Urea amidohydrolase (reversible) (EC 3.5.1.5), no gene assigned.
- urea -> H2O + Cyanamide in the cytoplasm. urea hydro-lyase (cyanamide-forming) (EC 4.2.1.69), encoded by DDI2.
- H2O + Cyanamide -> urea in the cytoplasm. urea hydro-lyase (cyanamide-forming) (reversible) (EC 4.2.1.69), encoded by DDI2.
- 2 H+ + H2O + urea -> 2 ammonium + carbon dioxide in the cytoplasm. Urea amidohydrolase (EC 3.5.1.5), no gene assigned.
- 2 H+ [cytoplasm] + urea [cytoplasm] -> 2 H+ [extracellular] + urea [extracellular]. urea transport (reversible), encoded by DUR3.
- 2 H+ [extracellular] + urea [extracellular] -> 2 H+ [cytoplasm] + urea [cytoplasm]. urea transport, encoded by DUR3.
- hydrogen peroxide + TRX1 -> pmet_r_1037 in the nucleus. thioredoxin (arm), encoded by (TRX2 and DOT5) or (DOT5 and TRX1).
- 2.9026e-07 prot_O14463 [cytoplasm] + pmet_r_1037 [nucleus] + 2.9026e-07 prot_O94561 [cytoplasm] -> 2 H2O [nucleus] + TRX1 disulphide [nucleus]. thioredoxin (No1), encoded by TRX2 and DOT5.
- pmet_r_1037 [nucleus] + 2.9026e-07 prot_O94561 [cytoplasm] -> 2 H2O [nucleus] + TRX1 disulphide [nucleus]. thioredoxin (No2), encoded by DOT5.
- iron(2+) -> pmet_r_1178 in the extracellular. iron (II) transport (arm), encoded by FET4 or FET3.
- pmet_r_1178 [extracellular] + 2.6773e-06 prot_Q9HFE1 [cytoplasm] -> iron(2+) [cytoplasm]. iron (II) transport (No1), encoded by FET4.
- pmet_r_1178 [extracellular] + 2.6773e-06 prot_Q09920 [cytoplasm] -> iron(2+) [cytoplasm]. iron (II) transport (No2), encoded by FET3.
- H2O + formamide -> pmet_r_4631 in the cytoplasm. Formamide amidohydrolase (arm), encoded by FMDA_SCHPO or YCU9_SCHPO.
- pmet_r_4631 + 4.5762e-06 prot_Q9URY7 -> ammonium + formate in the cytoplasm. Formamide amidohydrolase (No1), encoded by FMDA_SCHPO.
- pmet_r_4631 + 4.5762e-06 prot_O59829 -> ammonium + formate in the cytoplasm. Formamide amidohydrolase (No2), encoded by YCU9_SCHPO.
- H2O + agmatine -> pmet_r_4664 in the cytoplasm. Agmatine amidinohydrolase (arm), encoded by SPEB1_SCHPO or SPEB3_SCHPO or SPEB2_SCHPO.
- pmet_r_4664 + 9.2593e-05 prot_Q10088 -> putrescine + urea in the cytoplasm. Agmatine amidinohydrolase (No1), encoded by SPEB1_SCHPO.
- H+ [vacuole] + putrescine [cytoplasm] -> H+ [cytoplasm] + putrescine [vacuole]. putrescine transport, encoded by TPO1.
- H+ [cytoplasm] + putrescine [vacuole] -> H+ [vacuole] + putrescine [cytoplasm]. putrescine transport (reversible), encoded by TPO1.
- H+ [extracellular] + putrescine [cytoplasm] -> H+ [cytoplasm] + putrescine [extracellular]. putrescine transport (reversible), encoded by TPO1.
- H+ [cytoplasm] + putrescine [extracellular] -> H+ [extracellular] + putrescine [cytoplasm]. putrescine transport, encoded by TPO1.
- pmet_r_4664 + 9.2593e-05 prot_Q9C0Y9 -> putrescine + urea in the cytoplasm. Agmatine amidinohydrolase (No2), encoded by SPEB3_SCHPO.
- pmet_r_4664 + 9.2593e-05 prot_O42887 -> putrescine + urea in the cytoplasm. Agmatine amidinohydrolase (No3), encoded by SPEB2_SCHPO.
- H2O + oxygen + sarcosine -> pmet_r_4731 in the cytoplasm. sarcosine:oxygen oxidoreductase (demethylating) (arm), encoded by FAP2_SCHPO or FAP1_SCHPO.
- pmet_r_4731 + 4.4289e-05 prot_Q9UTM9 -> formaldehyde + hydrogen peroxide + L-glycine in the cytoplasm. sarcosine:oxygen oxidoreductase (demethylating) (No1), encoded by FAP2_SCHPO.
- pmet_r_4731 + 2.7503e-06 prot_O43029 -> formaldehyde + hydrogen peroxide + L-glycine in the cytoplasm. sarcosine:oxygen oxidoreductase (demethylating) (No2), encoded by FAP1_SCHPO.
- H2O + 4-amino-5-aminomethyl-2-methylpyrimidine -> pmet_r_4858 in the cytoplasm. 4-amino-5-aminomethyl-2-methylpyrimidine aminohydrolase (arm), encoded by YJK5_SCHPO or THI21_SCHPO.
- 6.8083e-06 prot_Q9USL6 + pmet_r_4858 -> 4-amino-5-hydroxymethyl-2-methylpyrimidine + ammonium in the cytoplasm. 4-amino-5-aminomethyl-2-methylpyrimidine aminohydrolase (No1), encoded by YJK5_SCHPO.
- 6.8083e-06 prot_O94265 + pmet_r_4858 -> 4-amino-5-hydroxymethyl-2-methylpyrimidine + ammonium in the cytoplasm. 4-amino-5-aminomethyl-2-methylpyrimidine aminohydrolase (No2), encoded by THI21_SCHPO.
- 4-guanidinobutanoic acid + H2O -> pmet_r_4939 in the cytoplasm. 4-Guanidinobutanoate amidinohydrolase (arm), encoded by SPEB1_SCHPO or SPEB3_SCHPO or SPEB2_SCHPO.
- 9.2593e-05 prot_Q10088 + pmet_r_4939 -> gamma-aminobutyrate + urea in the cytoplasm. 4-Guanidinobutanoate amidinohydrolase (No1), encoded by SPEB1_SCHPO.
- 9.2593e-05 prot_Q9C0Y9 + pmet_r_4939 -> gamma-aminobutyrate + urea in the cytoplasm. 4-Guanidinobutanoate amidinohydrolase (No2), encoded by SPEB3_SCHPO.
- 9.2593e-05 prot_O42887 + pmet_r_4939 -> gamma-aminobutyrate + urea in the cytoplasm. 4-Guanidinobutanoate amidinohydrolase (No3), encoded by SPEB2_SCHPO.
- H+ + 2 phosphate -> pmet_r_4333_REV in the cytoplasm. Polyphosphate phosphohydrolase (reversible) (arm), encoded by PPX1 or PPN1.
- 1.7921e-07 prot_O14094 + pmet_r_4333_REV -> H2O + polyphosphate in the cytoplasm. Polyphosphate phosphohydrolase (reversible) (No1), encoded by PPX1.
- H2O + polyphosphate -> pmet_r_4333 in the cytoplasm. Polyphosphate phosphohydrolase (arm), encoded by PPX1 or PPN1.
- pmet_r_4333 + 2.4155e-07 prot_O14094 -> H+ + 2 phosphate in the cytoplasm. Polyphosphate phosphohydrolase (No1), encoded by PPX1.
- pmet_r_4333 + 1.8057e-09 prot_Q9C1W8 -> H+ + 2 phosphate in the cytoplasm. Polyphosphate phosphohydrolase (No2), encoded by PPN1.
- 1.8057e-09 prot_Q9C1W8 + pmet_r_4333_REV -> H2O + polyphosphate in the cytoplasm. Polyphosphate phosphohydrolase (reversible) (No2), encoded by PPN1.
- 44.8424 prot_pool -> prot_B5BP48 in the cytoplasm. draw_prot_B5BP48, encoded by JLP1.
- 54.7307 prot_pool -> prot_O00087 in the cytoplasm. draw_prot_O00087, encoded by LPD1.
- 57.2037 prot_pool -> prot_O00091 in the cytoplasm. draw_prot_O00091, encoded by ZWF1.
- 46.408 prot_pool -> prot_O13326 in the cytoplasm. draw_prot_O13326, encoded by MET17.
- 40.6511 prot_pool -> prot_O13629 in the cytoplasm. draw_prot_O13629, encoded by AIM22.
- ATP + H+ + (R)-Lipoate + 3.9124e-05 prot_O13629 -> diphosphate + Lipoyl-AMP in the cytoplasm. Putative lipoate-protein ligase A (EC 6.3.1.20) (Altered inheritance rate of mitochondria protein 22) (No1), encoded by AIM22.
- ATP + (R)-Lipoate + Apoprotein + 3.9124e-05 prot_O13629 -> AMP + diphosphate + Protein N6-(lipoyl)lysine in the cytoplasm. [lipoyl-carrier protein]-L-lysine:lipoate ligase (AMP-forming) (No1), encoded by AIM22.
- 47.3829 prot_pool -> prot_O13639 in the cytoplasm. draw_prot_O13639, encoded by SAH1.
- 41.6897 prot_pool -> prot_O13642 in the cytoplasm. draw_prot_O13642, encoded by LIP5.
- 122.914 prot_pool -> prot_O13651 in the cytoplasm. draw_prot_O13651, encoded by ILS1.
- 104.992 prot_pool -> prot_O13663 in the cytoplasm. draw_prot_O13663, encoded by GPI13.
- 25.7414 prot_pool -> prot_O13687 in the cytoplasm. draw_prot_O13687, encoded by VMA4.
- 38.7579 prot_pool -> prot_O13696 in the cytoplasm. draw_prot_O13696, encoded by IDH1.
- 49.433 prot_pool -> prot_O13702 in the cytoplasm. draw_prot_O13702, encoded by GLD1_SCHPO.
- glycerol + NAD + 4.4803e-06 prot_O13702 -> glycerone + H+ + NADH in the cytoplasm. glycerol:D+ 2-oxidoreductase (No1), encoded by GLD1_SCHPO.
- glycerone [cytoplasm] -> glycerone [extracellular]. Dihydroxyacetone transport via facilitated diffusion (reversible), no gene assigned.
- glycerone [extracellular] -> glycerone [cytoplasm]. Dihydroxyacetone transport via facilitated diffusion, no gene assigned.
- glycerone + H+ + NADH + 4.4803e-06 prot_O13702 -> glycerol + NAD in the cytoplasm. glycerol:D+ 2-oxidoreductase (reversible) (No1), encoded by GLD1_SCHPO.
- glycerol [cytoplasm] -> glycerol [extracellular]. glycerol transport via channel, encoded by AQY3 or FPS1.
- glycerol [extracellular] + H+ [extracellular] + 5.8851e-06 prot_Q09758 [cytoplasm] -> glycerol [cytoplasm] + H+ [cytoplasm]. glycerol transport (No1), encoded by GUP2.
- glycerol [cytoplasm] -> glycerol [lipid particle]. glycerol transport, lipid particle-cytoplasm (reversible), no gene assigned.
- glycerol [lipid particle] -> glycerol [cytoplasm]. glycerol transport, lipid particle-cytoplasm, no gene assigned.
- NAD + propane-1,2-diol + 4.4803e-06 prot_O13702 -> H+ + NADH + hydroxyacetone in the cytoplasm. propane-1,2-diol:D+ 2-oxidoreductase (No1), encoded by GLD1_SCHPO.
- H+ + NADH + hydroxyacetone + 4.4803e-06 prot_O13702 -> NAD + propane-1,2-diol in the cytoplasm. propane-1,2-diol:D+ 2-oxidoreductase (reversible) (No1), encoded by GLD1_SCHPO.
- 12.5956 prot_pool -> prot_O13738 in the cytoplasm. draw_prot_O13738, encoded by GNA1.
- 29.0499 prot_pool -> prot_O13739 in the cytoplasm. draw_prot_O13739, encoded by ARO7.
- 94.1577 prot_pool -> prot_O13742 in the cytoplasm. draw_prot_O13742, encoded by STV1.
- 34.7056 prot_pool -> prot_O13750 in the cytoplasm. draw_prot_O13750, encoded by LSC1.
- 39.323 prot_pool -> prot_O13753 in the cytoplasm. draw_prot_O13753, encoded by VMA6.
- 55.4834 prot_pool -> prot_O13755 in the cytoplasm. draw_prot_O13755, encoded by OSM1.
- NAD [mitochondrion] + succinate [mitochondrion] + 4.2215e-07 prot_O13755 [cytoplasm] -> fumarate [mitochondrion] + H+ [mitochondrion] + NADH [mitochondrion]. succinate:NAD+ oxidoreductase (No1), encoded by OSM1.
- FADH2 + fumarate -> FAD + succinate in the mitochondrion. fumarate reductase (EC 1.3.1.6), encoded by FRD1.
- FAD + succinate -> FADH2 + fumarate in the mitochondrion. fumarate reductase (reversible) (EC 1.3.1.6), encoded by FRD1.
- fumarate [mitochondrion] + H+ [mitochondrion] + NADH [mitochondrion] + 4.2215e-07 prot_O13755 [cytoplasm] -> NAD [mitochondrion] + succinate [mitochondrion]. succinate:NAD+ oxidoreductase (reversible) (No1), encoded by OSM1.
- 26.4924 prot_pool -> prot_O13774 in the cytoplasm. draw_prot_O13774, encoded by FOL2.
- 80.7487 prot_pool -> prot_O13775 in the cytoplasm. draw_prot_O13775, encoded by GUS1.
- 42.1884 prot_pool -> prot_O13782 in the cytoplasm. draw_prot_O13782, encoded by RAM1.
- 43.9336 prot_pool -> prot_O13810 in the cytoplasm. draw_prot_O13810, encoded by PRO1.
- 64.1522 prot_pool -> prot_O13819 in the cytoplasm. draw_prot_O13819, encoded by YMR1.
- 62.2704 prot_pool -> prot_O13820 in the cytoplasm. draw_prot_O13820, encoded by ERG5.
- 75.436 prot_pool -> prot_O13831 in the cytoplasm. draw_prot_O13831, encoded by TRP5.
- 52.9447 prot_pool -> prot_O13837 in the cytoplasm. draw_prot_O13837, encoded by UGA1.
- 20.8902 prot_pool -> prot_O13843 in the cytoplasm. draw_prot_O13843, encoded by DAL3.
- 40.2289 prot_pool -> prot_O13846 in the cytoplasm. draw_prot_O13846, encoded by SCS7.
- ceramide-1 (C24) [endoplasmic reticulum] + H+ [endoplasmic reticulum] + NADPH [endoplasmic reticulum] + oxygen [endoplasmic reticulum] + 3.0068e-07 prot_O13846 [cytoplasm] -> ceramide-2' (C24) [endoplasmic reticulum] + H2O [endoplasmic reticulum] + NADP(+) [endoplasmic reticulum]. ceramide-1 hydroxylase (24C) (No1), encoded by SCS7.
- ceramide-2' (C24) [endoplasmic reticulum] -> ceramide-2' (C24) [Golgi]. ceramide-2' (sphinganine:n-C24:0OH) transport, no gene assigned.
- ceramide-2' (C24) [Golgi] -> 0.668141 ceramide backbone [Golgi] + 0.284483 C18:0 chain [cytoplasm] + 0.368644 C24:0 chain [cytoplasm]. ceramide-2' (C24) [Golgi] SLIME rxn, no gene assigned.
- ceramide backbone [Golgi] -> ceramide backbone [cytoplasm]. ceramide transport, no gene assigned.
- ceramide-2' (C24) [Golgi] -> ceramide-2' (C24) [endoplasmic reticulum]. ceramide-2' (sphinganine:n-C24:0OH) transport (reversible), no gene assigned.
- ceramide-2' (C24) [Golgi] + 1-phosphatidyl-1D-myo-inositol (1-16:0, 2-16:1) [Golgi membrane] + 5.8851e-06 prot_O13994 [cytoplasm] + 5.8851e-06 prot_Q10142 [cytoplasm] -> inositol-P-ceramide B' (C24) [Golgi] + diglyceride (1-16:0, 2-16:1) [Golgi membrane]. IPC synthase (PI (1-16:0, 2-16:1) ceramide-2' (C24)) (No1), encoded by KEI1 and AUR1.
- inositol-P-ceramide B' (C24) [Golgi] -> 0.910264 inositol-P-ceramide backbone [Golgi] + 0.284483 C18:0 chain [cytoplasm] + 0.368644 C24:0 chain [cytoplasm]. inositol-P-ceramide B' (C24) [Golgi] SLIME rxn, no gene assigned.
- inositol-P-ceramide backbone [Golgi] -> inositol-P-ceramide backbone [cytoplasm]. inositol-P-ceramide transport, no gene assigned.
- inositol-P-ceramide B' (C24) [Golgi] -> inositol-P-ceramide B' (C24) [endoplasmic reticulum]. IPC transport, no gene assigned.
- inositol-P-ceramide B' (C24) [endoplasmic reticulum] -> inositol-P-ceramide B' (C24) [Golgi]. IPC transport (reversible), no gene assigned.
- diglyceride (1-16:0, 2-16:1) [Golgi membrane] -> diglyceride (1-16:0, 2-16:1) [endoplasmic reticulum membrane]. diglyceride (1-16:0, 2-16:1) transport, ER membrane-Golgi membrane (reversible), no gene assigned.
- diglyceride (1-16:0, 2-16:1) [endoplasmic reticulum membrane] -> diglyceride (1-16:0, 2-16:1) [Golgi membrane]. diglyceride (1-16:0, 2-16:1) transport, ER membrane-Golgi membrane, no gene assigned.
- diglyceride (1-16:0, 2-16:1) [endoplasmic reticulum membrane] -> 0.568922 diglyceride backbone [endoplasmic reticulum membrane] + 0.256429 C16:0 chain [cytoplasm] + 0.254413 C16:1 chain [cytoplasm]. diglyceride (1-16:0, 2-16:1) [endoplasmic reticulum membrane] SLIME rxn, no gene assigned.
- diglyceride backbone [endoplasmic reticulum membrane] -> diglyceride backbone [cytoplasm]. diglyceride transport, no gene assigned.
- diglyceride (1-16:0, 2-16:1) [endoplasmic reticulum membrane] -> diglyceride (1-16:0, 2-16:1) [cytoplasm]. diglyceride (1-16:0, 2-16:1) transport, cytoplasm-ER membrane (reversible), no gene assigned.
- diglyceride (1-16:0, 2-16:1) [cytoplasm] -> diglyceride (1-16:0, 2-16:1) [endoplasmic reticulum membrane]. diglyceride (1-16:0, 2-16:1) transport, cytoplasm-ER membrane, no gene assigned.
- diglyceride (1-16:0, 2-16:1) [cytoplasm] -> diglyceride (1-16:0, 2-16:1) [lipid particle]. diglyceride (1-16:0, 2-16:1) transport, cytoplasm-lipid particle, no gene assigned.
- diglyceride (1-16:0, 2-16:1) [lipid particle] -> diglyceride (1-16:0, 2-16:1) [cytoplasm]. diglyceride (1-16:0, 2-16:1) transport, cytoplasm-lipid particle (reversible), no gene assigned.
- diglyceride (1-16:0, 2-16:1) [cytoplasm] -> diglyceride (1-16:0, 2-16:1) [nucleus]. diglyceride (1-16:0, 2-16:1) transport, nucleus-cytoplasm (reversible), no gene assigned.
- diglyceride (1-16:0, 2-16:1) [nucleus] -> diglyceride (1-16:0, 2-16:1) [cytoplasm]. diglyceride (1-16:0, 2-16:1) transport, nucleus-cytoplasm, no gene assigned.
- diglyceride (1-16:0, 2-16:1) [cytoplasm] -> diglyceride (1-16:0, 2-16:1) [mitochondrial membrane]. diglyceride (1-16:0, 2-16:1) transport, mitochondrial membrane-cytoplasm (reversible), no gene assigned.
- diglyceride (1-16:0, 2-16:1) [mitochondrial membrane] -> diglyceride (1-16:0, 2-16:1) [cytoplasm]. diglyceride (1-16:0, 2-16:1) transport, mitochondrial membrane-cytoplasm, no gene assigned.
- ceramide-2' (C24) [Golgi] + 1-phosphatidyl-1D-myo-inositol (1-16:1, 2-16:1) [Golgi membrane] + 5.8851e-06 prot_O13994 [cytoplasm] + 5.8851e-06 prot_Q10142 [cytoplasm] -> inositol-P-ceramide B' (C24) [Golgi] + diglyceride (1-16:1, 2-16:1) [Golgi membrane]. IPC synthase (PI (1-16:1, 2-16:1) ceramide-2' (C24)) (No1), encoded by KEI1 and AUR1.
- diglyceride (1-16:1, 2-16:1) [Golgi membrane] -> diglyceride (1-16:1, 2-16:1) [endoplasmic reticulum membrane]. diglyceride (1-16:1, 2-16:1) transport, ER membrane-Golgi membrane (reversible), no gene assigned.
- diglyceride (1-16:1, 2-16:1) [endoplasmic reticulum membrane] -> diglyceride (1-16:1, 2-16:1) [Golgi membrane]. diglyceride (1-16:1, 2-16:1) transport, ER membrane-Golgi membrane, no gene assigned.
- diglyceride (1-16:1, 2-16:1) [endoplasmic reticulum membrane] -> 0.56489 diglyceride backbone [endoplasmic reticulum membrane] + 0.508826 C16:1 chain [cytoplasm]. diglyceride (1-16:1, 2-16:1) [endoplasmic reticulum membrane] SLIME rxn, no gene assigned.
- diglyceride (1-16:1, 2-16:1) [endoplasmic reticulum membrane] -> diglyceride (1-16:1, 2-16:1) [cytoplasm]. diglyceride (1-16:1, 2-16:1) transport, cytoplasm-ER membrane (reversible), no gene assigned.
- diglyceride (1-16:1, 2-16:1) [cytoplasm] -> diglyceride (1-16:1, 2-16:1) [endoplasmic reticulum membrane]. diglyceride (1-16:1, 2-16:1) transport, cytoplasm-ER membrane, no gene assigned.
- diglyceride (1-16:1, 2-16:1) [cytoplasm] -> diglyceride (1-16:1, 2-16:1) [lipid particle]. diglyceride (1-16:1, 2-16:1) transport, cytoplasm-lipid particle, no gene assigned.
- diglyceride (1-16:1, 2-16:1) [lipid particle] -> diglyceride (1-16:1, 2-16:1) [cytoplasm]. diglyceride (1-16:1, 2-16:1) transport, cytoplasm-lipid particle (reversible), no gene assigned.
- diglyceride (1-16:1, 2-16:1) [cytoplasm] -> diglyceride (1-16:1, 2-16:1) [nucleus]. diglyceride (1-16:1, 2-16:1) transport, nucleus-cytoplasm (reversible), no gene assigned.
- diglyceride (1-16:1, 2-16:1) [nucleus] -> diglyceride (1-16:1, 2-16:1) [cytoplasm]. diglyceride (1-16:1, 2-16:1) transport, nucleus-cytoplasm, no gene assigned.
- diglyceride (1-16:1, 2-16:1) [cytoplasm] -> diglyceride (1-16:1, 2-16:1) [mitochondrial membrane]. diglyceride (1-16:1, 2-16:1) transport, mitochondrial membrane-cytoplasm (reversible), no gene assigned.
- diglyceride (1-16:1, 2-16:1) [mitochondrial membrane] -> diglyceride (1-16:1, 2-16:1) [cytoplasm]. diglyceride (1-16:1, 2-16:1) transport, mitochondrial membrane-cytoplasm, no gene assigned.
- ceramide-2' (C24) [Golgi] + 1-phosphatidyl-1D-myo-inositol (1-18:0, 2-16:1) [Golgi membrane] + 5.8851e-06 prot_O13994 [cytoplasm] + 5.8851e-06 prot_Q10142 [cytoplasm] -> inositol-P-ceramide B' (C24) [Golgi] + diglyceride (1-18:0, 2-16:1) [Golgi membrane]. IPC synthase (PI (1-18:0, 2-16:1) ceramide-2' (C24)) (No1), encoded by KEI1 and AUR1.
- diglyceride (1-18:0, 2-16:1) [Golgi membrane] -> diglyceride (1-18:0, 2-16:1) [endoplasmic reticulum membrane]. diglyceride (1-18:0, 2-16:1) transport, ER membrane-Golgi membrane (reversible), no gene assigned.
- diglyceride (1-18:0, 2-16:1) [endoplasmic reticulum membrane] -> diglyceride (1-18:0, 2-16:1) [Golgi membrane]. diglyceride (1-18:0, 2-16:1) transport, ER membrane-Golgi membrane, no gene assigned.
- diglyceride (1-18:0, 2-16:1) [endoplasmic reticulum membrane] -> 0.59496 diglyceride backbone [endoplasmic reticulum membrane] + 0.254413 C16:1 chain [cytoplasm] + 0.284483 C18:0 chain [cytoplasm]. diglyceride (1-18:0, 2-16:1) [endoplasmic reticulum membrane] SLIME rxn, no gene assigned.
- diglyceride (1-18:0, 2-16:1) [endoplasmic reticulum membrane] -> diglyceride (1-18:0, 2-16:1) [cytoplasm]. diglyceride (1-18:0, 2-16:1) transport, cytoplasm-ER membrane (reversible), no gene assigned.
- diglyceride (1-18:0, 2-16:1) [cytoplasm] -> diglyceride (1-18:0, 2-16:1) [endoplasmic reticulum membrane]. diglyceride (1-18:0, 2-16:1) transport, cytoplasm-ER membrane, no gene assigned.
- diglyceride (1-18:0, 2-16:1) [cytoplasm] -> diglyceride (1-18:0, 2-16:1) [lipid particle]. diglyceride (1-18:0, 2-16:1) transport, cytoplasm-lipid particle, no gene assigned.
- diglyceride (1-18:0, 2-16:1) [lipid particle] -> diglyceride (1-18:0, 2-16:1) [cytoplasm]. diglyceride (1-18:0, 2-16:1) transport, cytoplasm-lipid particle (reversible), no gene assigned.
- diglyceride (1-18:0, 2-16:1) [cytoplasm] -> diglyceride (1-18:0, 2-16:1) [nucleus]. diglyceride (1-18:0, 2-16:1) transport, nucleus-cytoplasm (reversible), no gene assigned.
- diglyceride (1-18:0, 2-16:1) [nucleus] -> diglyceride (1-18:0, 2-16:1) [cytoplasm]. diglyceride (1-18:0, 2-16:1) transport, nucleus-cytoplasm, no gene assigned.
- diglyceride (1-18:0, 2-16:1) [cytoplasm] -> diglyceride (1-18:0, 2-16:1) [mitochondrial membrane]. diglyceride (1-18:0, 2-16:1) transport, mitochondrial membrane-cytoplasm (reversible), no gene assigned.
- diglyceride (1-18:0, 2-16:1) [mitochondrial membrane] -> diglyceride (1-18:0, 2-16:1) [cytoplasm]. diglyceride (1-18:0, 2-16:1) transport, mitochondrial membrane-cytoplasm, no gene assigned.
- ceramide-2' (C24) [Golgi] + 1-phosphatidyl-1D-myo-inositol (1-18:1, 2-16:1) [Golgi membrane] + 5.8851e-06 prot_O13994 [cytoplasm] + 5.8851e-06 prot_Q10142 [cytoplasm] -> inositol-P-ceramide B' (C24) [Golgi] + diglyceride (1-18:1, 2-16:1) [Golgi membrane]. IPC synthase (PI (1-18:1, 2-16:1) ceramide-2' (C24)) (No1), encoded by KEI1 and AUR1.
- diglyceride (1-18:1, 2-16:1) [Golgi membrane] -> diglyceride (1-18:1, 2-16:1) [endoplasmic reticulum membrane]. diglyceride (1-18:1, 2-16:1) transport, ER membrane-Golgi membrane (reversible), no gene assigned.
- diglyceride (1-18:1, 2-16:1) [endoplasmic reticulum membrane] -> diglyceride (1-18:1, 2-16:1) [Golgi membrane]. diglyceride (1-18:1, 2-16:1) transport, ER membrane-Golgi membrane, no gene assigned.
- diglyceride (1-18:1, 2-16:1) [endoplasmic reticulum membrane] -> 0.592944 diglyceride backbone [endoplasmic reticulum membrane] + 0.254413 C16:1 chain [cytoplasm] + 0.282467 C18:1 chain [cytoplasm]. diglyceride (1-18:1, 2-16:1) [endoplasmic reticulum membrane] SLIME rxn, no gene assigned.
- diglyceride (1-18:1, 2-16:1) [endoplasmic reticulum membrane] -> diglyceride (1-18:1, 2-16:1) [cytoplasm]. diglyceride (1-18:1, 2-16:1) transport, cytoplasm-ER membrane (reversible), no gene assigned.
- diglyceride (1-18:1, 2-16:1) [cytoplasm] -> diglyceride (1-18:1, 2-16:1) [endoplasmic reticulum membrane]. diglyceride (1-18:1, 2-16:1) transport, cytoplasm-ER membrane, no gene assigned.
- diglyceride (1-18:1, 2-16:1) [cytoplasm] -> diglyceride (1-18:1, 2-16:1) [lipid particle]. diglyceride (1-18:1, 2-16:1) transport, cytoplasm-lipid particle, no gene assigned.
- diglyceride (1-18:1, 2-16:1) [lipid particle] -> diglyceride (1-18:1, 2-16:1) [cytoplasm]. diglyceride (1-18:1, 2-16:1) transport, cytoplasm-lipid particle (reversible), no gene assigned.
- diglyceride (1-18:1, 2-16:1) [cytoplasm] -> diglyceride (1-18:1, 2-16:1) [nucleus]. diglyceride (1-18:1, 2-16:1) transport, nucleus-cytoplasm (reversible), no gene assigned.
- diglyceride (1-18:1, 2-16:1) [nucleus] -> diglyceride (1-18:1, 2-16:1) [cytoplasm]. diglyceride (1-18:1, 2-16:1) transport, nucleus-cytoplasm, no gene assigned.
- diglyceride (1-18:1, 2-16:1) [cytoplasm] -> diglyceride (1-18:1, 2-16:1) [mitochondrial membrane]. diglyceride (1-18:1, 2-16:1) transport, mitochondrial membrane-cytoplasm (reversible), no gene assigned.
- diglyceride (1-18:1, 2-16:1) [mitochondrial membrane] -> diglyceride (1-18:1, 2-16:1) [cytoplasm]. diglyceride (1-18:1, 2-16:1) transport, mitochondrial membrane-cytoplasm, no gene assigned.
- ceramide-2' (C24) [Golgi] + 1-phosphatidyl-1D-myo-inositol (1-16:0, 2-18:1) [Golgi membrane] + 5.8851e-06 prot_O13994 [cytoplasm] + 5.8851e-06 prot_Q10142 [cytoplasm] -> inositol-P-ceramide B' (C24) [Golgi] + diglyceride (1-16:0, 2-18:1) [Golgi membrane]. IPC synthase (PI (1-16:0, 2-18:1) ceramide-2' (C24)) (No1), encoded by KEI1 and AUR1.
- diglyceride (1-16:0, 2-18:1) [Golgi membrane] -> diglyceride (1-16:0, 2-18:1) [endoplasmic reticulum membrane]. diglyceride (1-16:0, 2-18:1) transport, ER membrane-Golgi membrane (reversible), no gene assigned.
- diglyceride (1-16:0, 2-18:1) [endoplasmic reticulum membrane] -> diglyceride (1-16:0, 2-18:1) [Golgi membrane]. diglyceride (1-16:0, 2-18:1) transport, ER membrane-Golgi membrane, no gene assigned.
- diglyceride (1-16:0, 2-18:1) [endoplasmic reticulum membrane] -> 0.59496 diglyceride backbone [endoplasmic reticulum membrane] + 0.256429 C16:0 chain [cytoplasm] + 0.282467 C18:1 chain [cytoplasm]. diglyceride (1-16:0, 2-18:1) [endoplasmic reticulum membrane] SLIME rxn, no gene assigned.
- diglyceride (1-16:0, 2-18:1) [endoplasmic reticulum membrane] -> diglyceride (1-16:0, 2-18:1) [cytoplasm]. diglyceride (1-16:0, 2-18:1) transport, cytoplasm-ER membrane (reversible), no gene assigned.
- diglyceride (1-16:0, 2-18:1) [cytoplasm] -> diglyceride (1-16:0, 2-18:1) [endoplasmic reticulum membrane]. diglyceride (1-16:0, 2-18:1) transport, cytoplasm-ER membrane, no gene assigned.
- diglyceride (1-16:0, 2-18:1) [cytoplasm] -> diglyceride (1-16:0, 2-18:1) [lipid particle]. diglyceride (1-16:0, 2-18:1) transport, cytoplasm-lipid particle, no gene assigned.
- diglyceride (1-16:0, 2-18:1) [lipid particle] -> diglyceride (1-16:0, 2-18:1) [cytoplasm]. diglyceride (1-16:0, 2-18:1) transport, cytoplasm-lipid particle (reversible), no gene assigned.
- diglyceride (1-16:0, 2-18:1) [cytoplasm] -> diglyceride (1-16:0, 2-18:1) [nucleus]. diglyceride (1-16:0, 2-18:1) transport, nucleus-cytoplasm (reversible), no gene assigned.
- diglyceride (1-16:0, 2-18:1) [nucleus] -> diglyceride (1-16:0, 2-18:1) [cytoplasm]. diglyceride (1-16:0, 2-18:1) transport, nucleus-cytoplasm, no gene assigned.
- diglyceride (1-16:0, 2-18:1) [cytoplasm] -> diglyceride (1-16:0, 2-18:1) [mitochondrial membrane]. diglyceride (1-16:0, 2-18:1) transport, mitochondrial membrane-cytoplasm (reversible), no gene assigned.
- diglyceride (1-16:0, 2-18:1) [mitochondrial membrane] -> diglyceride (1-16:0, 2-18:1) [cytoplasm]. diglyceride (1-16:0, 2-18:1) transport, mitochondrial membrane-cytoplasm, no gene assigned.
- ceramide-2' (C24) [Golgi] + 1-phosphatidyl-1D-myo-inositol (1-16:1, 2-18:1) [Golgi membrane] + 5.8851e-06 prot_O13994 [cytoplasm] + 5.8851e-06 prot_Q10142 [cytoplasm] -> inositol-P-ceramide B' (C24) [Golgi] + diglyceride (1-16:1, 2-18:1) [Golgi membrane]. IPC synthase (PI (1-16:1, 2-18:1) ceramide-2' (C24)) (No1), encoded by KEI1 and AUR1.
- diglyceride (1-16:1, 2-18:1) [Golgi membrane] -> diglyceride (1-16:1, 2-18:1) [endoplasmic reticulum membrane]. diglyceride (1-16:1, 2-18:1) transport, ER membrane-Golgi membrane (reversible), no gene assigned.
- diglyceride (1-16:1, 2-18:1) [endoplasmic reticulum membrane] -> diglyceride (1-16:1, 2-18:1) [Golgi membrane]. diglyceride (1-16:1, 2-18:1) transport, ER membrane-Golgi membrane, no gene assigned.
- diglyceride (1-16:1, 2-18:1) [endoplasmic reticulum membrane] -> 0.592944 diglyceride backbone [endoplasmic reticulum membrane] + 0.254413 C16:1 chain [cytoplasm] + 0.282467 C18:1 chain [cytoplasm]. diglyceride (1-16:1, 2-18:1) [endoplasmic reticulum membrane] SLIME rxn, no gene assigned.
- diglyceride (1-16:1, 2-18:1) [endoplasmic reticulum membrane] -> diglyceride (1-16:1, 2-18:1) [cytoplasm]. diglyceride (1-16:1, 2-18:1) transport, cytoplasm-ER membrane (reversible), no gene assigned.
- diglyceride (1-16:1, 2-18:1) [cytoplasm] -> diglyceride (1-16:1, 2-18:1) [endoplasmic reticulum membrane]. diglyceride (1-16:1, 2-18:1) transport, cytoplasm-ER membrane, no gene assigned.
- diglyceride (1-16:1, 2-18:1) [cytoplasm] -> diglyceride (1-16:1, 2-18:1) [lipid particle]. diglyceride (1-16:1, 2-18:1) transport, cytoplasm-lipid particle, no gene assigned.
- diglyceride (1-16:1, 2-18:1) [lipid particle] -> diglyceride (1-16:1, 2-18:1) [cytoplasm]. diglyceride (1-16:1, 2-18:1) transport, cytoplasm-lipid particle (reversible), no gene assigned.
- diglyceride (1-16:1, 2-18:1) [cytoplasm] -> diglyceride (1-16:1, 2-18:1) [nucleus]. diglyceride (1-16:1, 2-18:1) transport, nucleus-cytoplasm (reversible), no gene assigned.
- diglyceride (1-16:1, 2-18:1) [nucleus] -> diglyceride (1-16:1, 2-18:1) [cytoplasm]. diglyceride (1-16:1, 2-18:1) transport, nucleus-cytoplasm, no gene assigned.
- diglyceride (1-16:1, 2-18:1) [cytoplasm] -> diglyceride (1-16:1, 2-18:1) [mitochondrial membrane]. diglyceride (1-16:1, 2-18:1) transport, mitochondrial membrane-cytoplasm (reversible), no gene assigned.
- diglyceride (1-16:1, 2-18:1) [mitochondrial membrane] -> diglyceride (1-16:1, 2-18:1) [cytoplasm]. diglyceride (1-16:1, 2-18:1) transport, mitochondrial membrane-cytoplasm, no gene assigned.
- ceramide-2' (C24) [Golgi] + 1-phosphatidyl-1D-myo-inositol (1-18:0, 2-18:1) [Golgi membrane] + 5.8851e-06 prot_O13994 [cytoplasm] + 5.8851e-06 prot_Q10142 [cytoplasm] -> inositol-P-ceramide B' (C24) [Golgi] + diglyceride (1-18:0, 2-18:1) [Golgi membrane]. IPC synthase (PI (1-18:0, 2-18:1) ceramide-2' (C24)) (No1), encoded by KEI1 and AUR1.
- diglyceride (1-18:0, 2-18:1) [Golgi membrane] -> diglyceride (1-18:0, 2-18:1) [endoplasmic reticulum membrane]. diglyceride (1-18:0, 2-18:1) transport, ER membrane-Golgi membrane (reversible), no gene assigned.
- diglyceride (1-18:0, 2-18:1) [endoplasmic reticulum membrane] -> diglyceride (1-18:0, 2-18:1) [Golgi membrane]. diglyceride (1-18:0, 2-18:1) transport, ER membrane-Golgi membrane, no gene assigned.
- diglyceride (1-18:0, 2-18:1) [endoplasmic reticulum membrane] -> 0.623014 diglyceride backbone [endoplasmic reticulum membrane] + 0.284483 C18:0 chain [cytoplasm] + 0.282467 C18:1 chain [cytoplasm]. diglyceride (1-18:0, 2-18:1) [endoplasmic reticulum membrane] SLIME rxn, no gene assigned.
- diglyceride (1-18:0, 2-18:1) [endoplasmic reticulum membrane] -> diglyceride (1-18:0, 2-18:1) [cytoplasm]. diglyceride (1-18:0, 2-18:1) transport, cytoplasm-ER membrane (reversible), no gene assigned.
- diglyceride (1-18:0, 2-18:1) [cytoplasm] -> diglyceride (1-18:0, 2-18:1) [endoplasmic reticulum membrane]. diglyceride (1-18:0, 2-18:1) transport, cytoplasm-ER membrane, no gene assigned.
- diglyceride (1-18:0, 2-18:1) [cytoplasm] -> diglyceride (1-18:0, 2-18:1) [lipid particle]. diglyceride (1-18:0, 2-18:1) transport, cytoplasm-lipid particle, no gene assigned.
- diglyceride (1-18:0, 2-18:1) [lipid particle] -> diglyceride (1-18:0, 2-18:1) [cytoplasm]. diglyceride (1-18:0, 2-18:1) transport, cytoplasm-lipid particle (reversible), no gene assigned.
- diglyceride (1-18:0, 2-18:1) [cytoplasm] -> diglyceride (1-18:0, 2-18:1) [nucleus]. diglyceride (1-18:0, 2-18:1) transport, nucleus-cytoplasm (reversible), no gene assigned.
- diglyceride (1-18:0, 2-18:1) [nucleus] -> diglyceride (1-18:0, 2-18:1) [cytoplasm]. diglyceride (1-18:0, 2-18:1) transport, nucleus-cytoplasm, no gene assigned.
- ceramide-2' (C24) [Golgi] + 1-phosphatidyl-1D-myo-inositol (1-18:1, 2-18:1) [Golgi membrane] + 5.8851e-06 prot_O13994 [cytoplasm] + 5.8851e-06 prot_Q10142 [cytoplasm] -> inositol-P-ceramide B' (C24) [Golgi] + diglyceride (1-18:1, 2-18:1) [Golgi membrane]. IPC synthase (PI (1-18:1, 2-18:1) ceramide-2' (C24)) (No1), encoded by KEI1 and AUR1.
- diglyceride (1-18:1, 2-18:1) [Golgi membrane] -> diglyceride (1-18:1, 2-18:1) [endoplasmic reticulum membrane]. diglyceride (1-18:1, 2-18:1) transport, ER membrane-Golgi membrane (reversible), no gene assigned.
- diglyceride (1-18:1, 2-18:1) [endoplasmic reticulum membrane] -> diglyceride (1-18:1, 2-18:1) [Golgi membrane]. diglyceride (1-18:1, 2-18:1) transport, ER membrane-Golgi membrane, no gene assigned.
- diglyceride (1-18:1, 2-18:1) [endoplasmic reticulum membrane] -> 0.620998 diglyceride backbone [endoplasmic reticulum membrane] + 0.564934 C18:1 chain [cytoplasm]. diglyceride (1-18:1, 2-18:1) [endoplasmic reticulum membrane] SLIME rxn, no gene assigned.
- diglyceride (1-18:1, 2-18:1) [endoplasmic reticulum membrane] -> diglyceride (1-18:1, 2-18:1) [cytoplasm]. diglyceride (1-18:1, 2-18:1) transport, cytoplasm-ER membrane (reversible), no gene assigned.
- diglyceride (1-18:1, 2-18:1) [cytoplasm] -> diglyceride (1-18:1, 2-18:1) [endoplasmic reticulum membrane]. diglyceride (1-18:1, 2-18:1) transport, cytoplasm-ER membrane, no gene assigned.
- diglyceride (1-18:1, 2-18:1) [cytoplasm] -> diglyceride (1-18:1, 2-18:1) [lipid particle]. diglyceride (1-18:1, 2-18:1) transport, cytoplasm-lipid particle, no gene assigned.
- diglyceride (1-18:1, 2-18:1) [lipid particle] -> diglyceride (1-18:1, 2-18:1) [cytoplasm]. diglyceride (1-18:1, 2-18:1) transport, cytoplasm-lipid particle (reversible), no gene assigned.
- diglyceride (1-18:1, 2-18:1) [cytoplasm] -> diglyceride (1-18:1, 2-18:1) [nucleus]. diglyceride (1-18:1, 2-18:1) transport, nucleus-cytoplasm (reversible), no gene assigned.
- diglyceride (1-18:1, 2-18:1) [nucleus] -> diglyceride (1-18:1, 2-18:1) [cytoplasm]. diglyceride (1-18:1, 2-18:1) transport, nucleus-cytoplasm, no gene assigned.